violdelphin biosynthesis

Organism: Glycine max
Source: SoyCyc table of 20230103 (computationally predicted pathway/genome database)

Steps:
1. UDP-β-L-rhamnose + delphinidin-3-O-β-D-glucoside => delphinidin 3-rutinoside + UDP + H+ (EC 2.4.1.-; RXN-15350)
   no enzyme is linked to this step in the database
2. delphinidin 3-rutinoside + 1-O-4-hydroxybenzoyl-β-D-glucose => delphinidin 3-O-rutinoside-7-O-glucoside + 4-hydroxybenzoate (EC 2.4.1.-; RXN-15351)
   no enzyme is linked to this step in the database
3. delphinidin 3-O-rutinoside-7-O-glucoside + 1-O-4-hydroxybenzoyl-β-D-glucose => delphinidin 3-O-rutinoside-7-O-(6-O-(p-hydroxybenzoyl)-glucoside) + D-glucopyranose (EC 2.3.1.-; RXN-15352)
   enzyme: delphinidin3-rutinoside 7-glucoside acyltransferase, encoded by Glyma.20G043400, Glyma.13G075200
4. delphinidin 3-O-rutinoside-7-O-(6-O-(p-hydroxybenzoyl)-glucoside) + 1-O-4-hydroxybenzoyl-β-D-glucose => delphinidin 3-O-rutinoside-7-O-(6-O-(4-O-(glucosyl)-oxybenzoyl)-glucoside) + 4-hydroxybenzoate + H+ (EC 2.4.1.-; RXN-15353)
   no enzyme is linked to this step in the database
5. delphinidin 3-O-rutinoside-7-O-(6-O-(4-O-(glucosyl)-oxybenzoyl)-glucoside) + 1-O-4-hydroxybenzoyl-β-D-glucose => violdelphin + D-glucopyranose (EC 2.3.1.-; RXN-15354)
   enzyme: delphinidin 3-O-rutinoside-7-O-(6-O-(4-O-(glucosyl)-oxybenzoyl)-glucoside acyltransferase, encoded by Glyma.20G043400, Glyma.13G075200

Genes (2): Glyma.20G043400, Glyma.13G075200

Identifier: PWY-7458
Pathway class: Anthocyanin Biosynthesis
Linked pathways: delphinidin-3-O-β-D-glucoside -> anthocyanin biosynthesis (delphinidin 3-O-glucoside)
Expected taxonomic range: Magnoliopsida
Expected taxonomic range: Magnoliopsida
References: PMID 19554240, 7763601, 17174991, 12353624, 20971893, 22673029, 24179131

Summary (from the reference record of this pathway):
The occurrence of 7-polyacylated anthocyanins as the main pigments inducing blue color(s) in flowers has been reported from various plant families [PMID 19554240]. Many of them are delphinidin derivatives which have been found in the Campanulaceae family, for instance violdelphin (this pathway) [PMID 7763601], campanin [PMID 7763601] and platyconin but also in the Asteracea family where cinerarin dominates and the Goodeniaceae family with Leschenaultia blue anthocyanin 1 as the principal blue flower pigment [PMID 17174991]. The formation and color depth of the blue hues depend on the developmental stage of the sepals during anthesis [PMID 12353624] or the genetic constitution of the plants which in turn reflects the activation and specificities of the involved enzymes. The formation of delphinidin 3-O-rutinoside from delphinidin-3-O-β-D-glucoside is considered the first committed step in the violdelphin biosynthesis followed by the crucial step of the 7-O-glucosylation of the delphinidin 3-rutinoside to yield delphinidin 3-O-rutinoside-7-O-glucoside [PMID 20971893, 22673029]. The anthocyanin 3,7-diglucosides are also the initial point for the biosynthesis of pigments other than delphinidin derivatives (see cyanidin 3,7-diglucoside polyacylation biosynthesis). The noteworthiness of this pathway is the utilization of one acyl-glucose donor, i.e. 1-O-4-hydroxybenzoyl-β-D-glucose by both glucosyltransferases and acetyltransferases which further furnish the delphinidin 7-O-side chain. The donor provides both glucosyl- and p-hydroxybenzoyl groups and in doing so serves as a zwitter donor in the violdelphin biosynthesis [PMID 24179131]. The two acylation steps in the pathway, i.e. the conversion of delphinidin 3-O-rutinoside-7-O-glucoside to delphinidin 3-O-rutinoside-7-O-(6-O-(p-hydroxybenzoyl)-glucoside) and delphinidin 3-O-rutinoside-7-O-(6-O-(4-O-(glucosyl)-oxybenzoyl)-glucoside) to violdelphin have been demonstrated in crude extracts from sepals of Delphinium grandiflorum. Although the cDNA (SCPL2) for the acyl-glucose dependent anthocyanin glucoside(s) acyltransferase was obtained the expression in an recombinant organism failed but its molecular function could be confirmed in vivo in white Delphinium varieties where the gene was absent [PMID 24179131]. Two cDNA's encoding for the acyl-glucose dependent anthocyanin 7-O-(6-O-(p-hydroxybenzoyl)-glucoside) glucosyltransferase catalyzing the conversion of delphinidin 3-O-rutinoside-7-O-(6-O-(p-hydroxybenzoyl)-glucoside) to delphinidin 3-O-rutinoside-7-O-(6-O-(4-O-(glucosyl)-oxybenzoyl)-glucoside) were also isolated, expressed in E. coli and biochemically identified. Both, glucosyltransferase and acyltransferase were localized to the vacuole which coincides with the localization of violdelphin [PMID 24179131] and the occurrence of other enzymes of the pathway [PMID 20971893, 22673029].
